Fatty acid biosynthesis in Aspergillus vadensis CBS 113365

Class: Lipid metabolism. Proteins placed by automatic annotation (unreviewed entries).

Member: very-long-chain (3R)-3-hydroxyacyl-CoA dehydratase (EC 4.2.1.134). Genes: BO88DRAFT_372716 (A0A319AZ98), BO88DRAFT_431868 (A0A319BQG4)
  a very-long-chain (3R)-3-hydroxyacyl-CoA = a very-long-chain (2E)-enoyl-CoA + H2O [RHEA:45812]
Member: very-long-chain 3-oxoacyl-CoA reductase (EC 1.1.1.330). Genes: BO88DRAFT_421017 (A0A319BMT5)
  a very-long-chain (3R)-3-hydroxyacyl-CoA + NADP(+) = a very-long-chain 3-oxoacyl-CoA + NADPH + H(+) [RHEA:48680]
